One subsystem of EMBL GEMs Crocosphaera watsonii WH 8501, a genome-scale metabolic model of Crocosphaera watsonii WH 8501: 12 reactions and 13 genes.
The model file names no subsystems; reactions are grouped by the subsystem or pathway that their identifiers have in BiGG, VMH, KEGG or MetaCyc, so a group may be only a fragment of its pathway.

reaction | equation | compartment | EC | gene rule | PMID
Beta-D-Glucose-6-phosphate NADP+ 1-oxoreductase | Nicotinamide adenine dinucleotide phosphate + Beta D glucose 6 phosphate → 6-phospho-D-glucono-1,5-lactone + H+ + Nicotinamide adenine dinucleotide phosphate - reduced | cytosol | 1.1.1.49 | zwf [WP_042711610_1] | -
Glucose 6-phosphate dehydrogenase | D-Glucose 6-phosphate + Nicotinamide adenine dinucleotide phosphate ⇌ 6-phospho-D-glucono-1,5-lactone + H+ + Nicotinamide adenine dinucleotide phosphate - reduced | cytosol | 1.1.1.49 | zwf [WP_042711610_1] | -
6-phosphogluconolactonase | 6-phospho-D-glucono-1,5-lactone + H2O → 6-Phospho-D-gluconate + H+ | cytosol | 3.1.1.31 | pgl [WP_007306355_1] | -
Phosphogluconate dehydrogenase | 6-Phospho-D-gluconate + Nicotinamide adenine dinucleotide phosphate → CO2 + Nicotinamide adenine dinucleotide phosphate - reduced + D-Ribulose 5-phosphate | cytosol | 1.1.1.44 | gnd [WP_007305738_1] | -
Ribulose 5-phosphate 3-epimerase | D-Ribulose 5-phosphate ⇌ D-Xylulose 5-phosphate | cytosol | 5.1.3.1 | rpe [WP_007304795_1] | -
Transketolase | Alpha-D-Ribose 5-phosphate + D-Xylulose 5-phosphate ⇌ Glyceraldehyde 3-phosphate + Sedoheptulose 7-phosphate | cytosol | 2.2.1.1 | WP_007307305.1 and WH8501_RS30310 [WP_007307306_1] | -
Transaldolase | Glyceraldehyde 3-phosphate + Sedoheptulose 7-phosphate ⇌ D-Erythrose 4-phosphate + D-Fructose 6-phosphate | cytosol | 2.2.1.2 | WH8501_RS19720 [WP_007305534_1] | -
Sedoheptulose 1,7-bisphosphate D-glyceraldehyde-3-phosphate-lyase | Sedoheptulose 1,7-bisphosphate ⇌ Dihydroxyacetone phosphate + D-Erythrose 4-phosphate | cytosol | 4.1.2.13 | fba [WP_007306156_1] | -
Transketolase | D-Erythrose 4-phosphate + D-Xylulose 5-phosphate ⇌ D-Fructose 6-phosphate + Glyceraldehyde 3-phosphate | cytosol | 2.2.1.1 | WP_007307305.1 and WH8501_RS30310 [WP_007307306_1] | -
Phosphofructokinase (s7p) | ATP + Sedoheptulose 7-phosphate → ADP + H+ + Sedoheptulose 1,7-bisphosphate | cytosol | 2.7.1.11 | WP_007305099.1 or WP_081450948.1 | -
Sedoheptulose-bisphosphatase | H2O + Sedoheptulose 1,7-bisphosphate → Phosphate + Sedoheptulose 7-phosphate | cytosol | 3.1.3.37 | glpX [WP_007305456_1] or fbp [WP_007306366_1] | -
Ribose-5-phosphate isomerase | Alpha-D-Ribose 5-phosphate ⇌ D-Ribulose 5-phosphate | cytosol | 5.3.1.6 | rpiA [WP_007307179_1] | -

Genes: fba, zwf, gnd, WP_007305099.1, WP_081450948.1, pgl, rpe, rpiA, glpX, fbp, WH8501_RS19720, WP_007307305.1, WH8501_RS30310

Subsystem: Pentose phosphate pathway